Organism: Ruminococcus callidus ATCC 27760. Proteins placed by automatic annotation (unreviewed entries).

Sub-pathway: ppGpp from GTP
Step 1 of 2: GTP diphosphokinase (EC 2.7.6.5). Genes: RUMCAL_02049 (U2KQ81)
  GTP + ATP = guanosine 3'-diphosphate 5'-triphosphate + AMP [RHEA:22088]

Not placed at a step:
Other members. Genes: RUMCAL_00812 (U2KXP0)

Pathway: ppGpp biosynthesis (purine metabolism) in Ruminococcus callidus ATCC 27760.
